MapMan bin: Protein biosynthesis > ribosome biogenesis > large ribosomal subunit (LSU) > LSU processome > pre-60S ribosomal subunit nuclear export > ATP-dependent export factor *(MDN1)
Species: Solanum tuberosum
Database: MapMan bin assignment (Mercator4 v7, UniTato)
Identifier: 17.1.2.2.2.4
Parent bin: Protein biosynthesis > ribosome biogenesis > large ribosomal subunit (LSU) > LSU processome > pre-60S ribosomal subunit nuclear export

Genes assigned to this bin (1):
- Soltu.DM.04G028300
